Glycine, serine and threonine metabolism - Cytobacillus dafuensis
KEGG pathway bda00260
Organism: Cytobacillus dafuensis (Prokaryotes > Bacteria > Bacilli > Cytobacillus)
Genes are placed on KEGG's reference pathway by orthology. The organism may not use every step.
Only part of this genome's gene assignments is listed here.
Class: Metabolism > Amino acid metabolism

[Threonine biosynthesis, aspartate => homoserine => threonine (module M00018, partly present)]
Step 1: L-Aspartate => 4-Phospho-L-aspartate. ATP + L-Aspartate <=> ADP + 4-Phospho-L-aspartate (R00480, EC 2.7.2.4). Catalysed by aspartate kinase: dapG (FSZ17_10165).
Step 2: 4-Phospho-L-aspartate => L-Aspartate 4-semialdehyde. L-Aspartate 4-semialdehyde + Orthophosphate + NADP+ <=> 4-Phospho-L-aspartate + NADPH + H+ (R02291, EC 1.2.1.11). Catalysed by aspartate-semialdehyde dehydrogenase: asd (FSZ17_10160).
Step 3: L-Aspartate 4-semialdehyde <=> L-Homoserine. Reaction R01773 or R01775.
Step 4: L-Homoserine => O-Phospho-L-homoserine. ATP + L-Homoserine <=> ADP + O-Phospho-L-homoserine (R01771, EC 2.7.1.39). Catalysed by homoserine kinase: FSZ17_19035.
Step 5: O-Phospho-L-homoserine => L-Threonine. O-Phospho-L-homoserine + H2O <=> L-Threonine + Orthophosphate (R01466, EC 4.2.3.1). Catalysed by threonine synthase: FSZ17_19040.

[Serine biosynthesis, glycerate-3P => serine (module M00020, partly present)]
Step 1: 3-Phospho-D-glycerate <=> 3-Phosphonooxypyruvate. Reaction R01513.
Step 2: 3-Phosphonooxypyruvate <=> O-Phospho-L-serine. O-Phospho-L-serine + 2-Oxoglutarate <=> 3-Phosphonooxypyruvate + L-Glutamate (R04173, EC 2.6.1.52). Catalysed by phosphoserine aminotransferase: serC (FSZ17_07685).
Step 3: O-Phospho-L-serine => L-Serine. O-Phospho-L-serine + H2O <=> L-Serine + Orthophosphate (R00582, EC 3.1.3.3). Catalysed by phosphoserine phosphatase: FSZ17_11295.

[Glycine cleavage system (module M00621, partly present)]
Step 1: Glycine + Lipoylprotein => [Protein]-S8-aminomethyldihydrolipoyllysine + CO2. Reaction R03425.
Step 2: [Protein]-S8-aminomethyldihydrolipoyllysine + Tetrahydrofolate <=> Dihydrolipoylprotein + 5,10-Methylenetetrahydrofolate + Ammonia (R04125, EC 2.1.2.10). Catalysed by glycine cleavage system T protein (aminomethyltransferase): gcvT (FSZ17_15910).
Step 3: Dihydrolipoylprotein => Lipoylprotein. Dihydrolipoylprotein + NAD+ <=> Lipoylprotein + NADH + H+ (R03815, EC 1.8.1.4). Catalysed by dihydrolipoyl dehydrogenase: lpdA (FSZ17_09020), lpdA (FSZ17_10735), lpdA (FSZ17_15620), lpdA (FSZ17_22865).
Step 4: From the substrate of step 2: Glycine + Tetrahydrofolate => Ammonia + 5,10-Methylenetetrahydrofolate. Glycine + Tetrahydrofolate + NAD+ <=> 5,10-Methylenetetrahydrofolate + Ammonia + CO2 + NADH + H+ (R01221, EC 1.4.1.27). Catalysed by dihydrolipoyl dehydrogenase: lpdA; glycine cleavage system T protein (aminomethyltransferase): gcvT; glycine cleavage system H protein: gcvH (FSZ17_19360).

[Further reactions]
Glycine <=> L-Serine. 5,10-Methylenetetrahydrofolate + Glycine + H2O <=> Tetrahydrofolate + L-Serine (R00945, EC 2.1.2.1). Catalysed by glycine hydroxymethyltransferase: FSZ17_21990.
L-Serine => Pyruvate. L-Serine <=> Pyruvate + Ammonia (R00220, EC 4.3.1.17). Catalysed by L-serine dehydratase: sdaAB (FSZ17_10620), sdaAA (FSZ17_10625).
D-Serine <=> Pyruvate. D-Serine <=> Pyruvate + Ammonia (R00221, EC 4.3.1.18). Catalysed by D-serine dehydratase: FSZ17_02845.
L-Serine => Phosphatidylserine. CDP-diacylglycerol + L-Serine <=> CMP + Phosphatidylserine (R01800, EC 2.7.8.8). Catalysed by CDP-diacylglycerol---serine O-phosphatidyltransferase: pssA (FSZ17_13555), pssA (FSZ17_16480), pssA (FSZ17_20615).
L-Serine => L-Tryptophan. L-Serine + Indoleglycerol phosphate <=> L-Tryptophan + D-Glyceraldehyde 3-phosphate + H2O (R02722, EC 4.2.1.20). Catalysed by tryptophan synthase beta chain: trpB (FSZ17_13690).
2-Phospho-D-glycerate <=> 3-Phospho-D-glycerate (R01518, EC 5.4.2.12). Catalysed by 2,3-bisphosphoglycerate-independent phosphoglycerate mutase: FSZ17_20860.
